Multi-process regulation > circadian clock system > evening element regulation > Evening Complex (EC) > component ELF3
Olea europaea, MapMan bin assignment (PLAZA 5.0)

Identifier: 27.1.6.3.2
Parent bin: Multi-process regulation > circadian clock system > evening element regulation > Evening Complex (EC)

Genes assigned to this bin (5):
- Oeu011788.1
- Oeu029400.1
- Oeu052823.2
- Oeu052824.2
- Oeu057702.1
